D-glucarate degradation in Mycolicibacterium rutilum

Class: Carbohydrate acid metabolism. Proteins placed by automatic annotation (unreviewed entries).

Sub-pathway: 2,5-dioxopentanoate from D-glucarate
Step 2 of 2: 5-dehydro-4-deoxyglucarate dehydratase (EC 4.2.1.41). Genes: SAMN04489835_0275 (A0A1H6IEU6)
  5-dehydro-4-deoxy-D-glucarate + H(+) = 2,5-dioxopentanoate + CO2 + H2O [RHEA:24608]
